Amino acid metabolism > degradation > branched-chain amino acid > branched-chain aminotransferase (BCAT)
Carica papaya, MapMan bin assignment (PLAZA 5.0)

Identifier: 4.2.7.1
Parent bin: Amino acid metabolism > degradation > branched-chain amino acid

Genes assigned to this bin (4):
Cpa.g.sc129.58 Cpa.g.sc160.23 Cpa.g.sc20.77 Cpa.g.sc20.78
